Organism: Chenopodium quinoa
Source: MapMan bin assignment (MapMan store resource 546)

GID ubiquitination complex (31):
aur62000120-ra aur62003525-ra aur62004380-ra aur62004621-ra aur62008245-ra aur62008246-ra aur62008828-ra aur62010709-ra aur62010991-ra aur62014760-ra aur62016939-ra aur62017179-ra aur62017760-ra aur62017839-ra aur62019301-ra aur62021502-ra aur62022586-ra aur62023516-ra aur62025412-ra aur62025543-ra aur62027072-ra aur62027259-ra aur62029293-ra aur62030913-ra aur62030998-ra
aur62030999-ra aur62041167-ra aur62042382-ra aur62043523-ra aur62043534-ra aur62043801-ra

MapMan bin: Protein homeostasis > ubiquitin-proteasome system > N-degron pathways > Pro/N-degron pathway
Identifier: 19.2.1.3
Parent bin: Protein homeostasis > ubiquitin-proteasome system > N-degron pathways
Child terms with annotated genes: Protein homeostasis > ubiquitin-proteasome system > N-degron pathways > Pro/N-degron pathway > GID ubiquitination complex (31)
